L-methionine biosynthesis via de novo pathway in Desulfosporosinus acididurans

Class: Amino-acid biosynthesis. Proteins placed by automatic annotation (unreviewed entries).

Sub-pathway: L-homoserine from L-aspartate
Step 1 of 3: aspartate kinase (EC 2.7.2.4). Genes: ask_2 (DEAC_c34320, A0A0J1FP96)
  L-aspartate + ATP = 4-phospho-L-aspartate + ADP [RHEA:23776]
Step 2 of 3: aspartate-semialdehyde dehydrogenase (EC 1.2.1.11). Genes: asd (DEAC_c34310, A0A0J1FN66)
  L-aspartate 4-semialdehyde + phosphate + NADP(+) = 4-phospho-L-aspartate + NADPH + H(+) [RHEA:24284]
Step 3 of 3: homoserine dehydrogenase (EC 1.1.1.3). Genes: hom (DEAC_c15690, A0A0J1FRR3)
  L-homoserine + NADP(+) = L-aspartate 4-semialdehyde + NADPH + H(+) [RHEA:15761]

Sub-pathway: L-methionine from L-homocysteine (MetH route)
Step 1 of 1: methionine synthase (EC 2.1.1.13). Genes: metH_1 (DEAC_c00380, A0A0J1FW44)
  (6S)-5-methyl-5,6,7,8-tetrahydrofolate + L-homocysteine = (6S)-5,6,7,8-tetrahydrofolate + L-methionine [RHEA:11172]

Sub-pathway: O-acetyl-L-homoserine from L-homoserine
Step 1 of 1: homoserine O-acetyltransferase (EC 2.3.1.31). Genes: metA (DEAC_c40610, A0A0J1FL19)
  L-homoserine + acetyl-CoA = O-acetyl-L-homoserine + CoA [RHEA:13701]
